# Amino acid metabolism > biosynthesis > shikimate family > tryptophan > anthranilate synthase heterodimer > subunit alpha

Organism: Coffea canephora
Source: MapMan bin assignment (PLAZA 5.0)

Genes assigned to this bin (2):
- Cc02_g06730
- Cc01_g14070

Identifier: 4.1.5.3.1.1
Parent bin: Amino acid metabolism > biosynthesis > shikimate family > tryptophan > anthranilate synthase heterodimer
